UDP-alpha-D-glucuronate biosynthesis in Cellvibrio japonicus Ueda107

Class: Nucleotide-sugar biosynthesis. Proteins placed by automatic annotation (unreviewed entries).

Sub-pathway: UDP-alpha-D-glucuronate from UDP-alpha-D-glucose
Step 1 of 1: UDP-glucose 6-dehydrogenase (EC 1.1.1.22). Genes: CJA_3434 (B3PFY0)
  UDP-alpha-D-glucose + 2 NAD(+) + H2O = UDP-alpha-D-glucuronate + 2 NADH + 3 H(+) [RHEA:23596]
